Reactions with no subsystem in Blattabacterium cuenoti BPAA
Subsystem of EMBL GEMs Blattabacterium cuenoti BPAA, a genome-scale metabolic model of Blattabacterium cuenoti BPAA. It holds 11 reactions and 3 genes.

1. Cysteine transaminase irreversible (CYSTAi), EC 2.6.1.3
   L-Glutamate + Mercaptopyruvate → 2-Oxoglutarate + L-Cysteine  (cytosol)

2. SCYSSL (SCYSSL_1)
   2 Reduced glutathione + S-Sulfo-L-cysteine ⇌ L-Cysteine + Oxidized glutathione + H+ + Sulfite  (cytosol)

3. O succinylhomoserine lyase  L cysteine (SHSL1_1)
   L-Cysteine + O-Succinyl-L-homoserine → H+ + Succinate + L Cystathionine  (cytosol)

4. Cystathionine g lyase (CYSTGL_1)
   H2O + L Cystathionine → 2-Oxobutanoate + L-Cysteine + Ammonium  (cytosol)
   Genes: WP_015429692.1

5. Biomass reaction (Growth)
   0.000215957 10-Formyltetrahydrofolate + 0.497466 L-Alanine + 0.000215957 S-Adenosyl-L-methionine + 0.286451 L-Arginine + 0.233442 L-Asparagine + 0.233442 L-Aspartate + 52.4155 ATP + 0.00504062 Calcium + 0.00504062 Chloride + 0.000557809 Coenzyme A + 9.68419e-05 Co2+ + 0.129292 CTP + 0.000686609 Cu2+ + 0.0886878 L-Cysteine + 0.0253397 DATP + 0.0261638 DCTP + 0.0261638 DGTP + 0.0253397 DTTP + 0.000215957 Flavin adenine dinucleotide oxidized + 0.00650293 Fe2+ + 0.00756142 Fe3+ + 0.254849 L-Glutamine + 0.254849 L-Glutamate + 0.59329 Glycine + 0.208303 GTP + 47.0666 H2O + 0.0917461 L-Histidine + 0.281354 L-Isoleucine + 0.189029 Potassium + 0.436303 L-Leucine + 0.332324 L-Lysine + 0.148832 L-Methionine + 0.00840103 Magnesium + 0.000215957 5,10-Methylenetetrahydrofolate + 0.000669178 Mn2+ + 9.68419e-05 Menaquinol 8 + 0.00177318 Nicotinamide adenine dinucleotide + 0.000432883 Nicotinamide adenine dinucleotide phosphate + 0.179414 L-Phenylalanine + 0.214074 L-Proline + 0.000215957 Pyridoxal 5'-phosphate + 0.000215957 Riboflavin + 0.208977 L-Serine + 0.004201 Sulfate + 0.000215957 5,6,7,8-Tetrahydrofolate + 0.000215957 Thiamine diphosphate + 0.245675 L-Threonine + 0.0550478 L-Tryptophan + 0.133541 L-Tyrosine + 0.0968419 Undecaprenyl-diphospho-N-acetylmuramoyl-(N-acetylglucosamine)-L-ala-D-glu-meso-2,6-diaminopimeloyl-D-ala-D-ala + 0.139553 UTP + 0.409798 L-Valine + 0.000330231 Zinc → 52.2462 ADP + 52.2462 H+ + 52.242 Phosphate + 0.749462 Diphosphate  (cytosol)

6. Glutaredoxin reductase (GRXR), EC 1.8.4.2
   Glutaredoxin (oxidized) + 2 Reduced glutathione → Glutaredoxin (reduced) + Oxidized glutathione  (cytosol)

7. Hydroxymethylglutaryl CoA synthase (ir) (HMGCOASi), EC 2.3.3.10
   Acetoacetyl-CoA + Acetyl-CoA + H2O → Coenzyme A + H+ + Hydroxymethylglutaryl CoA  (cytosol)

8. Hydroxymethylglutaryl CoA reductase (ir) (HMGCOARi), EC 1.1.1.34
   2 H+ + 2 Nicotinamide adenine dinucleotide phosphate - reduced + Hydroxymethylglutaryl CoA → Coenzyme A + 2 Nicotinamide adenine dinucleotide phosphate + R Mevalonate  (cytosol)

9. Acetohydroxy acid isomeroreductase (KARA1i), EC 1.1.1.86
   (S)-2-Acetolactate + H+ + Nicotinamide adenine dinucleotide phosphate - reduced → (R)-2,3-Dihydroxy-3-methylbutanoate + Nicotinamide adenine dinucleotide phosphate  (cytosol)

10. Phosphoglycerate kinase (PGK_1)
   3-Phospho-D-glyceroyl phosphate + ADP ⇌ 3-Phospho-D-glycerate + ATP  (cytosol)
   Genes: WP_081604576.1

11. Phosphoglycerate mutase (PGM_1), EC 5.4.2.12
   3-Phospho-D-glycerate ⇌ D-Glycerate 2-phosphate  (cytosol)
   Genes: WP_015430003.1

Genes: WP_015429692.1, WP_081604576.1, WP_015430003.1